# Carbapenem biosynthesis - Thermobacillus composti
KEGG pathway tco00332
Organism: Thermobacillus composti (Prokaryotes > Bacteria > Bacilli > Thermobacillus)
Genes are placed on KEGG's reference pathway by orthology. The organism may not use every step.
Class: Metabolism > Biosynthesis of other secondary metabolites

Carbapenems are broad-spectrum beta-lactam antibiotics, which are often considered as the antibiotics of last resort. A naturally occurring carbapenem, thienamycin, was first discovered in Streptomyces cattleya. This diagram shows how a simple carbapenem, carbapenem-3-carboxylate, is synthesized from malonyl-CoA and pyrroline-5-carboxylate. For structurally complex carbapenems, such as thienamycin, olivanic acid, epi-thienamycin and carbapenems of the OA-6129 group, uncertainty remains about the mechanism and timing for the inversion of the C-5 carbapenam bridgehead, the desaturation of the C-2/C-3 bond and the attachment of the C-2 and C-6 side chains.

Reactions:
  L-Glutamate => L-Glutamyl 5-phosphate. ATP + L-Glutamate <=> ADP + L-Glutamyl 5-phosphate (R00239, EC 2.7.2.11). Catalysed by glutamate 5-kinase: Theco_1799.
  L-Glutamyl 5-phosphate => L-Glutamate 5-semialdehyde. L-Glutamate 5-semialdehyde + Orthophosphate + NADP+ <=> L-Glutamyl 5-phosphate + NADPH + H+ (R03313, EC 1.2.1.41). Catalysed by glutamate-5-semialdehyde dehydrogenase: Theco_1800.
